Pentose and glucuronate interconversions - Leishmania infantum
KEGG pathway lif00040
Organism: Leishmania infantum (Eukaryotes > Protists > Euglenozoa > Kinetoplasts)
The steps and any description are KEGG's general ones. This genome's genes are matched to them by orthology.
Class: Metabolism > Carbohydrate metabolism

[Reactions]
- D-Glucuronate <=> L-Gulonate. L-Gulonate + NADP+ <=> D-Glucuronate + NADPH + H+ (R01481, EC 1.1.1.2). Catalysed by alcohol dehydrogenase (NADP+): LINJ_23_0410, LINJ_27_2360.
- D-Xylulose <=> D-Xylulose 5-phosphate. ATP + D-Xylulose <=> ADP + D-Xylulose 5-phosphate (R01639, EC 2.7.1.17). Catalysed by xylulokinase: LINJ_36_0280.
- D-Glucose 1-phosphate => UDP-glucose. UTP + D-Glucose 1-phosphate <=> Diphosphate + UDP-glucose (R00289, EC 2.7.7.64, 2.7.7.9). Catalysed by UTP--glucose-1-phosphate uridylyltransferase: LINJ_18_0990; UDP-sugar pyrophosphorylase: USP (LINJ_17_1260).
- D-Glucuronate 1-phosphate <=> UDP-glucuronate. UTP + D-Glucuronate 1-phosphate <=> Diphosphate + UDP-glucuronate (R01381, EC 2.7.7.64). Catalysed by UDP-sugar pyrophosphorylase: USP.
- D-Ribulose 5-phosphate <=> D-Xylulose 5-phosphate (R01529, EC 5.1.3.1). Catalysed by ribulose-phosphate 3-epimerase: LINJ_33_1660, LINJ_35_3730.
- D-Ribulose <=> D-Ribulose 5-phosphate. ATP + D-Ribulose <=> ADP + D-Ribulose 5-phosphate (R01526, EC 2.7.1.16). Catalysed by L-ribulokinase: LINJ_36_0060.
- L-Ribulose <=> L-Ribulose 5-phosphate. ATP + L-Ribulose <=> ADP + L-Ribulose 5-phosphate (R02439, EC 2.7.1.16). Catalysed by L-ribulokinase: LINJ_36_0060.
